D-ribose degradation in Pediococcus acidilactici DSM 20284

Class: Carbohydrate metabolism. Proteins placed by automatic annotation (unreviewed entries).

Sub-pathway: D-ribose 5-phosphate from beta-D-ribopyranose
Step 1 of 2: D-ribose pyranase (EC 5.4.99.62). Genes: rbsD (HMPREF0623_1142, E0NGU5)
  beta-D-ribopyranose = beta-D-ribofuranose [RHEA:25432]
Step 2 of 2: ribokinase (EC 2.7.1.15). Genes: rbsK (HMPREF0623_0675, E0NFS0), rbsK (HMPREF0623_1143, E0NGU6)
  D-ribose + ATP = D-ribose 5-phosphate + ADP + H(+) [RHEA:13697]
